Organism: Vaccinium macrocarpon
Source: MapMan bin assignment (PLAZA 5.0)

Genes assigned to this bin (10):
vmacro00150, vmacro02075, vmacro03956, vmacro04306, vmacro08833, vmacro11397, vmacro14417, vmacro17874, vmacro20190, vmacro21684

MapMan bin: RNA biosynthesis > transcriptional regulation > Homeobox  transcription factor superfamily > transcription factor (BEL)
Identifier: 15.5.3.5
Parent bin: RNA biosynthesis > transcriptional regulation > Homeobox  transcription factor superfamily
